A KEGG organism pathway
Organism: Paraburkholderia pallida (Prokaryotes > Bacteria > Betaproteobacteria > Paraburkholderia)
Genes are placed on KEGG's reference pathway by orthology. The organism may not use every step.

Genes
  E1956_05255: RNA pyrophosphohydrolase [K08311; EC 3.6.1.-]
  E1956_07820: Rne/Rng family ribonuclease [K08300; EC 3.1.26.12]
  E1956_11980: phosphopyruvate hydratase [K01689; EC 4.2.1.11]
  pnp (E1956_13290): polyribonucleotide nucleotidyltransferase [K00962; EC 2.7.7.8]
  E1956_13620: DEAD/DEAH box helicase [K11927; EC 5.6.2.7]
  E1956_05735: DEAD/DEAH box helicase [K11927; EC 5.6.2.7]
  E1956_40185: DEAD/DEAH box helicase [K11927; EC 5.6.2.7]
  rnr (E1956_09490): ribonuclease R [K12573; EC 3.1.13.1]
  recQ (E1956_04275): DNA helicase RecQ [K03654; EC 5.6.2.4]
  E1956_10030: transcription termination factor Rho [K03628]
  dnaK (E1956_00275): molecular chaperone DnaK [K04043]
  groL (E1956_15180): chaperonin GroEL [K04077; EC 5.6.1.7]
  hfq (E1956_45125): RNA chaperone Hfq [K03666]
  hfq (E1956_09385): RNA chaperone Hfq [K03666]
  hfq (E1956_11860): RNA chaperone Hfq [K03666]
  ppk1 (E1956_08185): polyphosphate kinase 1 [K00937; EC 2.7.4.1]
  ppk2 (E1956_15505): polyphosphate kinase 2 [K22468; EC 2.7.4.34]
  ppk2 (E1956_26480): polyphosphate kinase 2 [K22468; EC 2.7.4.34]
  pcnB (E1956_00245): polynucleotide adenylyltransferase PcnB [K00970; EC 2.7.7.19]

Name of this pathway: RNA degradation - Paraburkholderia pallida
KEGG pathway ppai03018
Class: Genetic Information Processing > Folding, sorting and degradation
